# RNA degradation - Paraburkholderia atlantica CCGE1002
KEGG pathway bge03018
Organism: Paraburkholderia atlantica CCGE1002 (Prokaryotes > Bacteria > Betaproteobacteria > Paraburkholderia)
The steps and any description are KEGG's general ones. This genome's genes are matched to them by orthology.
Class: Genetic Information Processing > Folding, sorting and degradation

The correct processing, quality control and turnover of cellular RNA molecules are critical to many aspects in the expression of genetic information. In eukaryotes, two major pathways of mRNA decay exist and both pathways are initiated by poly(A) shortening of the mRNA. In the 5' to 3' pathway, this is followed by decapping which then permits the 5' to 3' exonucleolytic degradation of transcripts. In the 3' to 5' pathway, the exosome, a large multisubunit complex, plays a key role. The exosome exists in archaeal cells, too. In bacteria, endoribonuclease E, a key enzyme involved in RNA decay and processing, organizes a protein complex called degradosome. RNase E or R interacts with the phosphate-dependent exoribonuclease polynucleotide phosphorylase, DEAD-box helicases, and additional factors in the RNA-degrading complex.

[Genes]
  BC1002_2700: NUDIX hydrolase [K08311; EC 3.6.1.-]
  BC1002_2154: ribonuclease, Rne/Rng family [K08300; EC 3.1.26.12]
  BC1002_1872: enolase [K01689; EC 4.2.1.11]
  BC1002_0952: polyribonucleotide nucleotidyltransferase [K00962; EC 2.7.7.8]
  BC1002_2580: DEAD/DEAH box helicase domain protein [K11927; EC 5.6.2.7]
  BC1002_0878: DEAD/DEAH box helicase domain protein [K11927; EC 5.6.2.7]
  BC1002_6017: DEAD/DEAH box helicase domain protein [K11927; EC 5.6.2.7]
  BC1002_1280: ribonuclease R [K12573; EC 3.1.13.1]
  BC1002_2903: ATP-dependent DNA helicase RecQ [K03654; EC 5.6.2.4]
  BC1002_1393: transcription termination factor Rho [K03628]
  BC1002_0505: chaperone protein DnaK [K04043]
  BC1002_0131: Heat shock protein 70 [K04043]
  BC1002_5683: chaperonin GroEL [K04077; EC 5.6.1.7]
  BC1002_5880: chaperonin GroEL [K04077; EC 5.6.1.7]
  BC1002_0594: chaperonin GroEL [K04077; EC 5.6.1.7]
  BC1002_1848: RNA chaperone Hfq [K03666]
  BC1002_1206: RNA chaperone Hfq [K03666]
  BC1002_2082: Polyphosphate kinase [K00937; EC 2.7.4.1]
  BC1002_4580: protein of unknown function DUF344 [K22468; EC 2.7.4.34]
  BC1002_5528: protein of unknown function DUF344 [K22468; EC 2.7.4.34]
  BC1002_0511: poly(A) polymerase [K00970; EC 2.7.7.19]
